L-alanine degradation via dehydrogenase pathway in Clavibacter michiganensis subsp. michiganensis NCPPB 382

Class: Amino-acid degradation. Proteins placed by automatic annotation (unreviewed entries).

Sub-pathway: NH(3) and pyruvate from L-alanine
Step 1 of 1: alanine dehydrogenase (EC 1.4.1.1). Genes: aldA (CMM_2898, A5CV45)
  L-alanine + NAD(+) + H2O = pyruvate + NH4(+) + NADH + H(+) [RHEA:18405]
